RNA degradation - Pontibacter actiniarum
KEGG pathway pact03018
Organism: Pontibacter actiniarum (Prokaryotes > Bacteria > Bacteroidota > Pontibacter)
Projected from a reference pathway through KEGG orthologs, so not all of it need apply to this organism.
Only part of this genome's gene assignments is listed here.
Class: Genetic Information Processing > Folding, sorting and degradation

The correct processing, quality control and turnover of cellular RNA molecules are critical to many aspects in the expression of genetic information. In eukaryotes, two major pathways of mRNA decay exist and both pathways are initiated by poly(A) shortening of the mRNA. In the 5' to 3' pathway, this is followed by decapping which then permits the 5' to 3' exonucleolytic degradation of transcripts. In the 3' to 5' pathway, the exosome, a large multisubunit complex, plays a key role. The exosome exists in archaeal cells, too. In bacteria, endoribonuclease E, a key enzyme involved in RNA decay and processing, organizes a protein complex called degradosome. RNase E or R interacts with the phosphate-dependent exoribonuclease polynucleotide phosphorylase, DEAD-box helicases, and additional factors in the RNA-degrading complex.

## Genes
CA264_12055: 6-phosphofructokinase [K00850; EC 2.7.1.11]
CA264_11200: RNA degradosome polyphosphate kinase [K00937; EC 2.7.4.1]
CA264_15725: polyphosphate kinase 1 [K00937; EC 2.7.4.1]
CA264_04880: polyribonucleotide nucleotidyltransferase [K00962; EC 2.7.7.8]
CA264_11040: tRNA nucleotidyltransferase [K00970; EC 2.7.7.19]
CA264_19495: phosphopyruvate hydratase [K01689; EC 4.2.1.11]
CA264_07560: DNA helicase RecQ [K03654; EC 5.6.2.4]
CA264_09410: recombinase RecQ [K03654; EC 5.6.2.4]
CA264_20110: DNA helicase RecQ [K03654; EC 5.6.2.4]
CA264_05285: molecular chaperone GroEL [K04077; EC 5.6.1.7]
CA264_05910: RNA helicase [K05592; EC 5.6.2.7]
CA264_00855: RNA helicase [K11927; EC 5.6.2.7]
CA264_01640: DEAD/DEAH box helicase [K11927; EC 5.6.2.7]
CA264_02200: DEAD/DEAH box helicase [K11927; EC 5.6.2.7]
CA264_14745: DEAD/DEAH box helicase [K11927; EC 5.6.2.7]
CA264_18930: RNA helicase [K11927; EC 5.6.2.7]
CA264_17355: ribonuclease R [K12573; EC 3.1.13.1]
CA264_13780: ribonuclease Y [K18682; EC 3.1.-.-]
